Organism: Homo sapiens

Predicted complexes listed under this subunit:
[this subunit], IDI1 [hu.MAP3]
[this subunit], NT5DC1 [hu.MAP2]
[this subunit], TGIF2LY [hu.MAP3]
[this subunit], GLA, APRT, PUDP, PDXP [hu.MAP]
[this subunit], CTH, GSS, ZDHHC16, SYAP1, PDXP [hu.MAP3]
[this subunit], HEXB, LTA4H, PITPNA, GALK2, NT5DC1 [hu.MAP2]
[this subunit], GSS, CALHM5, ZDHHC16, PDXP, SEC22A [hu.MAP3]
[this subunit], LACTB2, NT5DC1, PLD3, GALM, NT5C3A, GLOD4, NRXN1, CARHSP1 [hu.MAP2]
[this subunit], NRXN1, LACTB2, NT5DC1, PLD3, GALM, NT5C3A, GLOD4, CARHSP1 [hu.MAP2]

Subunit: PGP